phaeogem Halopteris paniculata: inosine 5'-phosphate degradation
Organism: Halopteris paniculata
3 reactions and 15 genes.

reaction | equation | compartment | EC | gene rule | PMID
IMP:NAD+ oxidoreductase | IMP + H2O + NAD+ ⇌ XMP + NADH + H+ | cytosol | - | (H_paniculata_contig2835_7737_1) or (H_paniculata_contig10190_151_1) or (H_paniculata_contig1273_1716_1) or (H_paniculata_contig10190_151_1 and H_paniculata_contig1273_1716_1) or (H_paniculata_contig12212_1409_1) | -
Xanthosine 5'-phosphate phosphohydrolase | XMP + H2O → xanthosine + phosphate | cytosol | - | (H_paniculata_contig12425_1522_1) or (H_paniculata_contig1372_2290_1) or (H_paniculata_contig8011_16038_1) or (H_paniculata_contig5253_12627_1) or (H_paniculata_contig41101_10588_1) or (H_paniculata_contig4180_10733_1) or (H_paniculata_contig481_11895_1) or (H_paniculata_contig3144_8491_1) | -
xanthine:NAD+ oxidoreductase | xanthine + NAD+ + H2O ⇌ urate + NADH + H+ | cytosol | - | (H_paniculata_contig40981_10557_1) or (H_paniculata_contig2493_6776_1) or (H_paniculata_contig4033_10442_1) or (H_paniculata_contig40981_10557_1 and H_paniculata_contig2493_6776_1) | -